Organism: Oryza sativa Kitaake
Source: MapMan bin assignment (PLAZA 5.0)

Genes assigned to this bin (3):
- OsKitaake03g013100
- OsKitaake08g010700
- OsKitaake10g160800

MapMan bin: Solute transport > carrier-mediated transport > MFS superfamily > molybdate anion transporter (MOT2)
Identifier: 24.2.2.15
Parent bin: Solute transport > carrier-mediated transport > MFS superfamily
